A KEGG organism pathway
Organism: Paenibacillus swuensis (Prokaryotes > Bacteria > Bacilli > Paenibacillus)
Genes are placed on KEGG's reference pathway by orthology. The organism may not use every step.
Only part of this genome's gene assignments is listed here.

[Reactions]
- 3-Oxo-OPC8-CoA => OPC6-CoA. OPC6-CoA + Acetyl-CoA <=> CoA + 3-Oxo-OPC8-CoA (R07891, EC 2.3.1.16). Catalysed by acetyl-CoA acyltransferase: SY83_17395.
- 3-Oxo-OPC6-CoA => OPC4-CoA. OPC4-CoA + Acetyl-CoA <=> CoA + 3-Oxo-OPC6-CoA (R07895, EC 2.3.1.16). Catalysed by acetyl-CoA acyltransferase: SY83_17395.
- 3-Oxo-OPC4-CoA => (+)-7-Isojasmonic acid CoA. (+)-7-Isojasmonic acid CoA + Acetyl-CoA <=> CoA + 3-Oxo-OPC4-CoA (R07899, EC 2.3.1.16). Catalysed by acetyl-CoA acyltransferase: SY83_17395.

Name of this pathway: alpha-Linolenic acid metabolism - Paenibacillus swuensis
KEGG pathway pswu00592
Class: Metabolism > Lipid metabolism
